Type V secretion system in Formosa sediminum PS13

Genome GCF_007197735.1 (Bacteroidota); 2 of 4 orthologous groups present.

- FhaC, Two-partner (type Vb) secretion system  protein, HlyB/FhaC/ShlB/HecB family (COG2831): FNB79_RS08720 (WP_143380946.1, 1219 aa)
- TamB, Autotransporter translocation and assembly protein TamB (COG2911): FNB79_RS06500 (WP_143380541.1, 1681 aa), FNB79_RS14340 (WP_143382008.1, 1457 aa)
Not found in this genome: Hia (COG5295), EstA (COG5571)
